3-phenylpropanoate degradation in Mycolicibacterium celeriflavum

Class: Aromatic compound metabolism. Proteins placed by automatic annotation (unreviewed entries).

Member: 3-carboxyethylcatechol 2,3-dioxygenase (EC 1.13.11.16). Genes: mhpB (MCEL_47580, A0A1X0BS26)
  (2E)-3-(2,3-dihydroxyphenyl)prop-2-enoate + O2 = (2Z,4E,7E)-2-hydroxy-6-oxonona-2,4,7-trienedioate + H(+) [RHEA:25054]
  3-(2,3-dihydroxyphenyl)propanoate + O2 = (2Z,4E)-2-hydroxy-6-oxonona-2,4-dienedioate + H(+) [RHEA:23840]
